EMBL GEMs Roseivivax roseus DSM 23042: Anaplerotic Reactions
Organism: Roseivivax roseus DSM 23042
5 reactions and 8 genes.
The model file names no subsystems; reactions are grouped by the subsystem or pathway that their identifiers have in BiGG, VMH, KEGG or MetaCyc, so a group may be only a fragment of its pathway.

- Acetyl-CoA + Glyoxylate + H2O -> CoA + H+ + L-Malate in the cytosol. Malate synthase (EC 2.3.3.9), encoded by WP_092695973.1.
- L-Malate + NADP+ -> CO2 + NADPH + Pyruvate in the cytosol. Malic enzyme (NADP) (EC 1.1.1.40), encoded by WP_092693216.1 or WP_092693504.1.
- H2O + Diphosphate -> H+ + 2 Phosphate in the cytosol. Inorganic diphosphatase (EC 3.6.1.1), encoded by WP_092689050.1 or WP_092693213.1 or WP_092694123.1 or WP_092694820.1.
- H2O + Inorganic triphosphate -> H+ + Phosphate + Diphosphate in the cytosol. Inorganic triphosphatase (EC 3.6.1.25), encoded by WP_092694123.1 or WP_092694820.1.
- ATP + Oxaloacetate -> ADP + CO2 + Phosphoenolpyruvate in the cytosol. Phosphoenolpyruvate carboxykinase (EC 4.1.1.49), encoded by WP_092692565.1.

Genes: WP_092695973.1, WP_092693216.1, WP_092693504.1, WP_092689050.1, WP_092693213.1, WP_092694123.1, WP_092694820.1, WP_092692565.1